A KEGG organism pathway
Organism: Mongoliitalea daihaiensis (Prokaryotes > Bacteria > Bacteroidota > Mongoliitalea)
Genes are placed on KEGG's reference pathway by orthology. The organism may not use every step.

Reaction sequence 1
(1) Chorismate => Anthranilate. Chorismate + Ammonia <=> Anthranilate + Pyruvate + H2O (R00985, EC 4.1.3.27). Catalysed by anthranilate synthase component I: IPZ59_13515; anthranilate synthase component II: IPZ59_06680, IPZ59_13520. Alternatively: Chorismate + L-Glutamine <=> Anthranilate + Pyruvate + L-Glutamate (R00986, EC 4.1.3.27). Catalysed by anthranilate synthase component I: IPZ59_13515; anthranilate synthase component II: IPZ59_06680, IPZ59_13520.
(2) Anthranilate <=> N-(5-Phospho-D-ribosyl)anthranilate. N-(5-Phospho-D-ribosyl)anthranilate + Diphosphate <=> Anthranilate + 5-Phospho-alpha-D-ribose 1-diphosphate (R01073, EC 2.4.2.18). Catalysed by anthranilate phosphoribosyltransferase: trpD (IPZ59_13525).
(3) N-(5-Phospho-D-ribosyl)anthranilate <=> 1-(2-Carboxyphenylamino)-1-deoxy-D-ribulose 5-phosphate (R03509, EC 5.3.1.24). Catalysed by phosphoribosylanthranilate isomerase: IPZ59_13535.
(4) 1-(2-Carboxyphenylamino)-1-deoxy-D-ribulose 5-phosphate <=> Indoleglycerol phosphate. 1-(2-Carboxyphenylamino)-1-deoxy-D-ribulose 5-phosphate <=> Indoleglycerol phosphate + CO2 + H2O (R03508, EC 4.1.1.48). Catalysed by indole-3-glycerol phosphate synthase: trpC (IPZ59_13530).
(5) Indoleglycerol phosphate <=> L-Tryptophan. L-Serine + Indoleglycerol phosphate <=> L-Tryptophan + D-Glyceraldehyde 3-phosphate + H2O (R02722, EC 4.2.1.20). Catalysed by tryptophan synthase alpha chain: IPZ59_13545; tryptophan synthase beta chain: trpB (IPZ59_13540).

Reaction sequence 2 (genes listed for only part of it)
(1) Phosphoenolpyruvate + D-Erythrose 4-phosphate => 2-Dehydro-3-deoxy-D-arabino-heptonate 7-phosphate. Phosphoenolpyruvate + D-Erythrose 4-phosphate + H2O <=> 2-Dehydro-3-deoxy-D-arabino-heptonate 7-phosphate + Orthophosphate (R01826, EC 2.5.1.54). Catalysed by 3-deoxy-7-phosphoheptulonate synthase: aroF (IPZ59_13550).
(2) 2-Dehydro-3-deoxy-D-arabino-heptonate 7-phosphate => 3-Dehydroquinate. 2-Dehydro-3-deoxy-D-arabino-heptonate 7-phosphate <=> 3-Dehydroquinate + Orthophosphate (R03083, EC 4.2.3.4). Catalysed by 3-dehydroquinate synthase: aroB (IPZ59_18030).
(3) 3-Dehydroquinate <=> 3-Dehydroshikimate. 3-Dehydroquinate <=> 3-Dehydroshikimate + H2O (R03084, EC 4.2.1.10). Catalysed by 3-dehydroquinate dehydratase II: aroQ (IPZ59_02980).
(4) 3-Dehydroshikimate <=> Shikimate. Reaction R02413. No gene is listed for this step.
(5) Shikimate => Shikimate 3-phosphate. ATP + Shikimate <=> ADP + Shikimate 3-phosphate (R02412, EC 2.7.1.71). Catalysed by shikimate kinase: IPZ59_10555.
(6) Shikimate 3-phosphate <=> 5-O-(1-Carboxyvinyl)-3-phosphoshikimate. Phosphoenolpyruvate + Shikimate 3-phosphate <=> Orthophosphate + 5-O-(1-Carboxyvinyl)-3-phosphoshikimate (R03460, EC 2.5.1.19). Catalysed by 3-phosphoshikimate 1-carboxyvinyltransferase: IPZ59_18025.
(7) 5-O-(1-Carboxyvinyl)-3-phosphoshikimate => Chorismate. 5-O-(1-Carboxyvinyl)-3-phosphoshikimate <=> Chorismate + Orthophosphate (R01714, EC 4.2.3.5). Catalysed by chorismate synthase: aroC (IPZ59_06205).

Reaction sequence 3
(1) Chorismate <=> Prephenate (R01715, EC 5.4.99.5). Catalysed by chorismate mutase: IPZ59_18035, IPZ59_18620.
(2) Prephenate => Phenylpyruvate. Prephenate <=> Phenylpyruvate + H2O + CO2 (R01373, EC 4.2.1.51). Catalysed by prephenate dehydratase: IPZ59_18020.
(3) Phenylpyruvate <=> L-Phenylalanine. L-Phenylalanine + 2-Oxoglutarate <=> Phenylpyruvate + L-Glutamate (R00694, EC 2.6.1.1, 2.6.1.9). Catalysed by aspartate aminotransferase: IPZ59_19715; histidinol-phosphate aminotransferase: IPZ59_13805, hisC (IPZ59_16560), IPZ59_17575.

Reaction sequence 4
(1) Chorismate <=> Prephenate. Reaction R01715 (IPZ59_18035, IPZ59_18620), as in step 1 of reaction sequence 3.
(2) Prephenate <=> 3-(4-Hydroxyphenyl)pyruvate. Prephenate + NAD+ <=> 3-(4-Hydroxyphenyl)pyruvate + CO2 + NADH + H+ (R01728, EC 1.3.1.12). Catalysed by prephenate dehydrogenase: IPZ59_18010.
(3) 3-(4-Hydroxyphenyl)pyruvate <=> L-Tyrosine. L-Tyrosine + 2-Oxoglutarate <=> 3-(4-Hydroxyphenyl)pyruvate + L-Glutamate (R00734, EC 2.6.1.1, 2.6.1.9). Catalysed by aspartate aminotransferase: IPZ59_19715; histidinol-phosphate aminotransferase: IPZ59_13805, hisC, IPZ59_17575.

Further reactions
  L-Arogenate => L-Phenylalanine. L-Arogenate <=> L-Phenylalanine + H2O + CO2 (R00691, EC 4.2.1.51). Catalysed by prephenate dehydratase: IPZ59_18020.
  Indoleglycerol phosphate <=> Indole. Indoleglycerol phosphate <=> Indole + D-Glyceraldehyde 3-phosphate (R02340, EC 4.2.1.20). Catalysed by tryptophan synthase alpha chain: IPZ59_13545; tryptophan synthase beta chain: trpB.
  Indole => L-Tryptophan. L-Serine + Indole <=> L-Tryptophan + H2O (R00674, EC 4.2.1.20). Catalysed by tryptophan synthase alpha chain: IPZ59_13545; tryptophan synthase beta chain: trpB.
  L-Phenylalanine => L-Tyrosine. Tetrahydrobiopterin + L-Phenylalanine + Oxygen <=> Dihydrobiopterin + L-Tyrosine + H2O (R01795, EC 1.14.16.1). Catalysed by phenylalanine-4-hydroxylase: IPZ59_13555.

Name of this pathway: Phenylalanine, tyrosine and tryptophan biosynthesis - Mongoliitalea daihaiensis
KEGG pathway mda00400
Class: Metabolism > Amino acid metabolism

Modules complete in this genome
  Tryptophan biosynthesis, chorismate => tryptophan (M00023)
